# Phenylalanine, tyrosine and tryptophan biosynthesis - Acidithiobacillus ferriphilus
KEGG pathway afp00400
Organism: Acidithiobacillus ferriphilus (Prokaryotes > Bacteria > other Pseudomonadota > Acidithiobacillus)
Genes are placed on KEGG's reference pathway by orthology. The organism may not use every step.
Class: Metabolism > Amino acid metabolism

[Shikimate pathway, phosphoenolpyruvate + erythrose-4P => chorismate (module M00022, complete in this genome)]
1) Phosphoenolpyruvate + D-Erythrose 4-phosphate => 2-Dehydro-3-deoxy-D-arabino-heptonate 7-phosphate. Phosphoenolpyruvate + D-Erythrose 4-phosphate + H2O <=> 2-Dehydro-3-deoxy-D-arabino-heptonate 7-phosphate + Orthophosphate (R01826, EC 2.5.1.54). Catalysed by 3-deoxy-7-phosphoheptulonate synthase: K1Y48_02735, aroF (K1Y48_12520).
2) 2-Dehydro-3-deoxy-D-arabino-heptonate 7-phosphate => 3-Dehydroquinate. 2-Dehydro-3-deoxy-D-arabino-heptonate 7-phosphate <=> 3-Dehydroquinate + Orthophosphate (R03083, EC 4.2.3.4). Catalysed by 3-dehydroquinate synthase: aroB (K1Y48_09970).
3) 3-Dehydroquinate <=> 3-Dehydroshikimate. 3-Dehydroquinate <=> 3-Dehydroshikimate + H2O (R03084, EC 4.2.1.10). Catalysed by 3-dehydroquinate dehydratase II: aroQ (K1Y48_07295).
4) 3-Dehydroshikimate <=> Shikimate. Shikimate + NADP+ <=> 3-Dehydroshikimate + NADPH + H+ (R02413, EC 1.1.1.25). Catalysed by shikimate dehydrogenase: aroE (K1Y48_07130).
5) Shikimate => Shikimate 3-phosphate. ATP + Shikimate <=> ADP + Shikimate 3-phosphate (R02412, EC 2.7.1.71). Catalysed by shikimate kinase: K1Y48_09975.
6) Shikimate 3-phosphate <=> 5-O-(1-Carboxyvinyl)-3-phosphoshikimate. Phosphoenolpyruvate + Shikimate 3-phosphate <=> Orthophosphate + 5-O-(1-Carboxyvinyl)-3-phosphoshikimate (R03460, EC 2.5.1.19). Catalysed by 3-phosphoshikimate 1-carboxyvinyltransferase: aroA (K1Y48_12510).
7) 5-O-(1-Carboxyvinyl)-3-phosphoshikimate => Chorismate. 5-O-(1-Carboxyvinyl)-3-phosphoshikimate <=> Chorismate + Orthophosphate (R01714, EC 4.2.3.5). Catalysed by chorismate synthase: aroC (K1Y48_11245).

[Tryptophan biosynthesis, chorismate => tryptophan (module M00023, complete in this genome)]
1) Chorismate => Anthranilate. Chorismate + Ammonia <=> Anthranilate + Pyruvate + H2O (R00985, EC 4.1.3.27). Catalysed by anthranilate synthase component I: trpE (K1Y48_03670); anthranilate synthase component II: K1Y48_03675. Alternatively: Chorismate + L-Glutamine <=> Anthranilate + Pyruvate + L-Glutamate (R00986, EC 4.1.3.27). Catalysed by anthranilate synthase component I: trpE; anthranilate synthase component II: K1Y48_03675.
2) Anthranilate <=> N-(5-Phospho-D-ribosyl)anthranilate. N-(5-Phospho-D-ribosyl)anthranilate + Diphosphate <=> Anthranilate + 5-Phospho-alpha-D-ribose 1-diphosphate (R01073, EC 2.4.2.18). Catalysed by anthranilate phosphoribosyltransferase: trpD (K1Y48_03680).
3) N-(5-Phospho-D-ribosyl)anthranilate <=> 1-(2-Carboxyphenylamino)-1-deoxy-D-ribulose 5-phosphate (R03509, EC 5.3.1.24). Catalysed by phosphoribosylanthranilate isomerase: K1Y48_00530.
4) 1-(2-Carboxyphenylamino)-1-deoxy-D-ribulose 5-phosphate <=> Indoleglycerol phosphate. 1-(2-Carboxyphenylamino)-1-deoxy-D-ribulose 5-phosphate <=> Indoleglycerol phosphate + CO2 + H2O (R03508, EC 4.1.1.48). Catalysed by indole-3-glycerol phosphate synthase: trpC (K1Y48_03685).
5) Indoleglycerol phosphate <=> L-Tryptophan. L-Serine + Indoleglycerol phosphate <=> L-Tryptophan + D-Glyceraldehyde 3-phosphate + H2O (R02722, EC 4.2.1.20). Catalysed by tryptophan synthase alpha chain: trpA (K1Y48_00520); tryptophan synthase beta chain: trpB (K1Y48_00525).

[Tyrosine biosynthesis, chorismate => HPP => tyrosine (module M00025, partly present)]
1) Chorismate <=> Prephenate (R01715, EC 5.4.99.5). Catalysed by chorismate mutase / prephenate dehydratase: pheA (K1Y48_12530).
2) Prephenate <=> 3-(4-Hydroxyphenyl)pyruvate. Prephenate + NAD+ <=> 3-(4-Hydroxyphenyl)pyruvate + CO2 + NADH + H+ (R01728, EC 1.3.1.12). Catalysed by prephenate dehydrogenase: K1Y48_12515.
3) 3-(4-Hydroxyphenyl)pyruvate <=> L-Tyrosine. L-Tyrosine + 2-Oxoglutarate <=> 3-(4-Hydroxyphenyl)pyruvate + L-Glutamate (R00734, EC 2.6.1.1, 2.6.1.9). Catalysed by aspartate aminotransferase: K1Y48_00025; histidinol-phosphate aminotransferase: hisC (K1Y48_06835), hisC (K1Y48_12525).

[Further reactions]
  Prephenate => Phenylpyruvate. Prephenate <=> Phenylpyruvate + H2O + CO2 (R01373, EC 4.2.1.51). Catalysed by chorismate mutase / prephenate dehydratase: pheA.
  Phenylpyruvate <=> L-Phenylalanine. L-Phenylalanine + 2-Oxoglutarate <=> Phenylpyruvate + L-Glutamate (R00694, EC 2.6.1.1, 2.6.1.9). Catalysed by aspartate aminotransferase: K1Y48_00025; histidinol-phosphate aminotransferase: hisC.
  L-Arogenate => L-Phenylalanine. L-Arogenate <=> L-Phenylalanine + H2O + CO2 (R00691, EC 4.2.1.51). Catalysed by chorismate mutase / prephenate dehydratase: pheA.
  Chorismate => 3-Hydroxybenzoate. Chorismate <=> 3-Hydroxybenzoate + Pyruvate (R10597, EC 4.1.3.45). Catalysed by chorismate lyase / 3-hydroxybenzoate synthase: K1Y48_07245.
  Indoleglycerol phosphate <=> Indole. Indoleglycerol phosphate <=> Indole + D-Glyceraldehyde 3-phosphate (R02340, EC 4.2.1.20). Catalysed by tryptophan synthase alpha chain: trpA; tryptophan synthase beta chain: trpB.
  Indole => L-Tryptophan. L-Serine + Indole <=> L-Tryptophan + H2O (R00674, EC 4.2.1.20). Catalysed by tryptophan synthase alpha chain: trpA; tryptophan synthase beta chain: trpB.
  D-Fructose 1,6-bisphosphate => 6-Deoxy-5-ketofructose 1-phosphate. Methylglyoxal + D-Fructose 1,6-bisphosphate <=> D-Glyceraldehyde 3-phosphate + 6-Deoxy-5-ketofructose 1-phosphate (R10049, EC 2.2.1.11). Catalysed by fructose-bisphosphate aldolase / 6-deoxy-5-ketofructose 1-phosphate synthase: K1Y48_06025, K1Y48_10460.
  D-Fructose 1-phosphate => 6-Deoxy-5-ketofructose 1-phosphate. Methylglyoxal + D-Fructose 1-phosphate <=> D-Glyceraldehyde + 6-Deoxy-5-ketofructose 1-phosphate (R10050, EC 2.2.1.11). Catalysed by fructose-bisphosphate aldolase / 6-deoxy-5-ketofructose 1-phosphate synthase: K1Y48_06025, K1Y48_10460.

[Modules complete in this genome]
  Shikimate pathway, phosphoenolpyruvate + erythrose-4P => chorismate (M00022)
  Tryptophan biosynthesis, chorismate => tryptophan (M00023)
